Pentose phosphate pathway in Thermanaerovibrio acidaminovorans DSM 6589

Genome GCF_000024905.1 (Synergistota); 5 of 8 orthologous groups present.

- Pgl, 6-phosphogluconolactonase (COG0363; EC 3.1.1.31): TACI_RS01170 (WP_012868991.1, 250 aa)
- Rpe, Ribulose-5-phosphate 3-epimerase (COG0036; EC 5.1.3.1): TACI_RS08630 (WP_012870387.1, 232 aa)
- RpiB, Ribose 5-phosphate isomerase B (COG0698; EC 5.3.1.6): TACI_RS04830 (WP_164925381.1, 368 aa)
- TktA, Transketolase (COG0021; EC 2.2.1.1): TACI_RS05835 (WP_012869877.1, 648 aa)
- TalB, Transaldolase (COG0176; EC 2.2.1.2): TACI_RS06445 (WP_012869995.1, 218 aa)
Not found in this genome: Zwf (COG0364), Gnd (COG0362), RpiA (COG0120)
